Organism: Glycine max
Source: MapMan bin assignment (MapMan store resource 533)

Genes assigned to this bin (1):
- LOC100803944 (U11/U12 small nuclear ribonucleoprotein 48 kDa protein)

MapMan bin: RNA processing > pre-RNA splicing > U12-type-intron-specific minor spliceosome > U11 small nuclear ribonucleoprotein particle (snRNP) > protein factor (U11-48K)
Identifier: 16.1.2.1.2
Parent bin: RNA processing > pre-RNA splicing > U12-type-intron-specific minor spliceosome > U11 small nuclear ribonucleoprotein particle (snRNP)
